MapMan bin: OPP > electron transfer;redox > misc;PS > lightreaction
Species: Chlamydomonas reinhardtii
Database: MapMan bin assignment (MapMan 3, JGI v5.5)
Parent bin: OPP > electron transfer;redox > misc;PS
Child terms with annotated genes: OPP > electron transfer;redox > misc;PS > lightreaction > other electron carrier (ox/red) (1)

OPP > electron transfer;redox > misc;PS > lightreaction > other electron carrier (ox/red) (1):
- CHLRE_17g700950v5 (uncharacterized protein)
